A KEGG organism pathway
Organism: Halorhabdus tiamatea (Prokaryotes > Archaea > Methanobacteriota > Halorhabdus)
Genes are placed on KEGG's reference pathway by orthology. The organism may not use every step.
Only part of this genome's gene assignments is listed here.

Reactions:
  UDP-glucose => UDP-glucuronate. UDP-glucose + H2O + 2 NAD+ <=> UDP-glucuronate + 2 NADH + 2 H+ (R00286, EC 1.1.1.22). Catalysed by UDPglucose 6-dehydrogenase: HTIA_1034.
  beta-D-Glucuronoside => D-Glucuronate. H2O + beta-D-Glucuronoside <=> D-Glucuronate + Alcohol (R01478, EC 3.2.1.31). Catalysed by beta-glucuronidase: HTIA_1067.
  L-Ribulose 5-phosphate <=> D-Xylulose 5-phosphate (R05850, EC 5.1.3.4). Catalysed by L-ribulose-5-phosphate 4-epimerase: HTIA_1041, araD (HTIA_p2891).
  5-Dehydro-4-deoxy-D-glucarate <=> 2-Hydroxy-3-oxopropanoate + Pyruvate. 5-Dehydro-4-deoxy-D-glucarate <=> Pyruvate + 2-Hydroxy-3-oxopropanoate (R02754, EC 4.1.2.20). Catalysed by 2-dehydro-3-deoxyglucarate aldolase: HTIA_1323.
  2-Hydroxy-3-oxopropanoate + Pyruvate <=> 2-Dehydro-3-deoxy-D-glucarate (R03277, EC 4.1.2.20). Catalysed by 2-dehydro-3-deoxyglucarate aldolase: HTIA_1323.

This pathway is Ascorbate and aldarate metabolism - Halorhabdus tiamatea.
KEGG pathway hti00053
Class: Metabolism > Carbohydrate metabolism
